# Sulfur relay system - Desulfolithobacter dissulfuricans
KEGG pathway ddu04122
Organism: Desulfolithobacter dissulfuricans (Prokaryotes > Bacteria > Thermodesulfobacteriota > Desulfolithobacter)
Genes are placed on KEGG's reference pathway by orthology. The organism may not use every step.
Class: Genetic Information Processing > Folding, sorting and degradation

[Interactions and regulation (reference wiring, genes placed by orthology)]
* GF1_24260 [thiS] activates GF1_24250 [thiF].

[Genes]
* GF1_21830: cysteine desulfurase NifS [K04487; EC 2.8.1.7]
* mnmA (GF1_29240): tRNA-specific 2-thiouridylase MnmA [K00566; EC 2.8.1.13]
* moaA (GF1_17220): GTP 3',8-cyclase [K03639; EC 4.1.99.22]
* GF1_19560: cyclic pyranopterin monophosphate synthase MoaC [K03637; EC 4.6.1.17]
* GF1_24260: hypothetical protein [K03154]
* GF1_24250: thiamine biosynthesis protein ThiF [K03148; EC 2.7.7.73]
